A KEGG organism pathway
Organism: Nocardioides panacis (Prokaryotes > Bacteria > Actinomycetota > Nocardioides)
Genes are placed on KEGG's reference pathway by orthology. The organism may not use every step.

[Interactions and regulation (reference wiring, genes placed by orthology)]
* Sulfate/Thiosulfate is linked to the complex of KRR39_16715 [cysA] + KRR39_16720 [cysW] + cysT (relation type not given).
* Orthophosphate is linked to the complex of pstB + pstA + pstC + pstS (relation type not given).
* Lipopolysaccharide is linked to the complex of KRR39_14630 [wzt] + KRR39_14635 [wzm] (relation type not given).
* Taurine is linked to the complex of KRR39_10280 [tauC] + KRR39_10290 [tauA] (relation type not given).
* Alkanesulfonate is linked to the complex of KRR39_12875 [ssuB] + KRR39_12880 [ssuC] + KRR39_12870 [ssuA] (relation type not given).
* Lipo-oligosaccharide is linked to the complex of KRR39_05075 [nodI] + KRR39_05080 [nodJ]/KRR39_05085 [nodJ] (relation type not given).
* Spermidine/Putrescine is linked to the complex of KRR39_04590 [potA]/KRR39_10675 [potA] + KRR39_04595 [potB] + KRR39_04600 [potC] + KRR39_04585 [potD] (relation type not given).
* Thiamine is linked to the complex of KRR39_17565 [thiQ] + KRR39_17570 [thiP] + KRR39_17575 [thiB] (relation type not given).
* Fe3+ is linked to the complex of KRR39_10680 [afuB] + KRR39_10695 [afuA] (relation type not given).
* Molybdate is linked to the complex of KRR39_00735 [modC] + KRR39_00740 [modB] + modA (relation type not given).
* L-Glutamate is linked to the complex of KRR39_05210 [gluA] + KRR39_05195 [gluD] + KRR39_05200 [gluC] + KRR39_05205 [gluB] (relation type not given).
* Maltose/Maltodextrin is linked to ugpC/KRR39_21410 [msmX] (relation type not given).
* Betaine/Choline/L-Proline is linked to the complex of KRR39_11625 [proV] + KRR39_11620 [proW] + KRR39_11615 [proX] (relation type not given).
* Betaine/Choline/L-Proline is linked to the complex of KRR39_00280 [opuA] + KRR39_00270 [opuBD] group (KRR39_00270 [opuBD], KRR39_00275 [opuBD], KRR39_11205 [opuBD], KRR39_11215 [opuBD]) + KRR39_00265 [opuC]/KRR39_11220 [opuC] (relation type not given).
* Galactose oligosaccharide/Cyclomaltodextrin/Maltodextrin is linked to ugpC/KRR39_21410 [msmX] (relation type not given).
* L-Valine/L-Leucine/L-Isoleucine is linked to the complex of KRR39_11375 [livF] + KRR39_11365 [livM] + KRR39_11360 [livH]/KRR39_16750 [livH] + KRR39_11380 [livK]/KRR39_16745 [livK] (relation type not given).
* Melibiose/Raffinose/Isomaltotriose is linked to the complex of ugpC/KRR39_21410 [msmX] + KRR39_01820 [msmG] (relation type not given).
* Mannitol/D-Sorbitol is linked to the complex of ugpC/KRR39_21410 [msmX] + KRR39_19160 [smoG] + KRR39_19155 [smoF] + KRR39_19150 [smoE] (relation type not given).
* Urea is linked to the complex of KRR39_10575 [urtE] + KRR39_10580 [urtD] + KRR39_10585 [urtC] + KRR39_10590 [urtB] + KRR39_05600 [urtA]/KRR39_10595 [urtA] (relation type not given).
* Sucrose/Maltose/alpha,alpha-Trehalose is linked to ugpC/KRR39_21410 [msmX] (relation type not given).
* Oligopeptide is linked to KRR39_13730 [oppF] (relation type not given).
* alpha,alpha-Trehalose/Maltose is linked to the complex of KRR39_00650 [thuG]/KRR39_15315 [thuG]/KRR39_21405 [thuG] + KRR39_00645 [thuF]/KRR39_10540 [thuF]/KRR39_21400 [thuF] + KRR39_21395 [thuE] (relation type not given).
* Cellobiose is linked to ugpC/KRR39_21410 [msmX] (relation type not given).
* Chitobiose is linked to KRR39_01815 [chiF] (relation type not given).
* alpha-1,5-L-Arabinobiose/alpha-1,5-L-Arabinotriose/alpha-1,5-L-Arabinotetraose is linked to ugpC/KRR39_21410 [msmX] (relation type not given).
* Chitobiose is linked to the complex of KRR39_06590 [dasC] + KRR39_06585 [dasB] + KRR39_06580 [dasA] + ugpC/KRR39_21410 [msmX] (relation type not given).
* Phospholipid is linked to the complex of KRR39_16020 [mlaF] + KRR39_16010 [mlaE]/KRR39_16015 [mlaE] + KRR39_15970 [mlaD] group (KRR39_15970 [mlaD], KRR39_15975 [mlaD], KRR39_15980 [mlaD], KRR39_15985 [mlaD], KRR39_15990 [mlaD], KRR39_15995 [mlaD], KRR39_16005 [mlaD]) (relation type not given).
* Coelichelin/Fe-enterobactin is linked to the complex of KRR39_16295 [fagD] + KRR39_16290 [fepD] + KRR39_16280 [fepC] (relation type not given).
* D-Glucose/D-Mannose is linked to ugpC/KRR39_21410 [msmX] (relation type not given).
* Adenosine/Inosine/Uridine is linked to the complex of KRR39_15000 [bmpA] + KRR39_14985 [nupC] + KRR39_14995 [nupA] + KRR39_14990 [nupB] (relation type not given).
* Zinc cation is linked to the complex of KRR39_12945 [znuC] + KRR39_12950 [znuB] + KRR39_12940 [znuA] (relation type not given).
* D-Xylose is linked to the complex of KRR39_19090 [xylG] + KRR39_19085 [xylF] (relation type not given).
* AI-2/D-Ribose/D-Xylose is linked to the complex of KRR39_18125 [rbsA]/KRR39_18450 [rbsA]/KRR39_22260 [rbsA] + KRR39_18120 [rbsC]/KRR39_18460 [rbsC]/KRR39_22265 [rbsC] + KRR39_18115 [rbsB]/KRR39_22270 [rbsB] (relation type not given).
* D-Galactofuranose is linked to KRR39_18455 [ytfQ] (relation type not given).
* Cobalt ion is linked to the complex of cbiQ + KRR39_13865 [cbiM] (relation type not given).
* Nickel is linked to the complex of cbiQ + KRR39_13865 [cbiM] (relation type not given).
* Biotin is linked to the complex of KRR39_07560 [bioN] + KRR39_07565 [bioM] + KRR39_07580 [bioY] (relation type not given).
* Biotin is linked to the complex of KRR39_12370 [ecfT] + KRR39_07580 [bioY] (relation type not given).

[Genes]
* KRR39_16730: sulfate ABC transporter substrate-binding protein [K23163]
* cysT (KRR39_16725): sulfate ABC transporter permease subunit CysT [K02046]
* KRR39_16720: sulfate ABC transporter permease subunit [K02047]
* KRR39_16715: sulfate ABC transporter ATP-binding protein [K02045; EC 7.3.2.3]
* KRR39_10290: ABC transporter substrate-binding protein [K15551]
* KRR39_10280: ABC transporter permease [K15552]
* KRR39_12870: ABC transporter substrate-binding protein [K15553]
* KRR39_12880: ABC transporter permease [K15554]
* KRR39_12875: ABC transporter ATP-binding protein [K15555; EC 7.6.2.14]
* modA (KRR39_00745): molybdate ABC transporter substrate-binding protein [K02020]
* KRR39_00740: ABC transporter permease [K02018]
* KRR39_00735: ABC transporter ATP-binding protein [K02017; EC 7.3.2.5]
* KRR39_10695: extracellular solute-binding protein [K02012]
* KRR39_10680: iron ABC transporter permease [K02011]
* KRR39_17575: thiamine ABC transporter substrate-binding protein [K02064]
* KRR39_17570: iron ABC transporter permease [K02063]
* KRR39_17565: ABC transporter ATP-binding protein [K02062; EC 7.6.2.15]
* KRR39_04585: spermidine/putrescine ABC transporter substrate-binding protein [K11069]
* KRR39_04600: ABC transporter permease [K11070]
* KRR39_04595: ABC transporter permease [K11071]
* KRR39_04590: ABC transporter ATP-binding protein [K11072; EC 7.6.2.11]
* KRR39_10675: ABC transporter ATP-binding protein [K11072; EC 7.6.2.11]
* KRR39_11615: ABC transporter substrate-binding protein [K02002]
* KRR39_11620: ABC transporter permease subunit [K02001]
* KRR39_11625: glycine betaine/L-proline ABC transporter ATP-binding protein [K02000; EC 7.6.2.9]
* KRR39_00265: ABC transporter substrate-binding protein [K05845]
* KRR39_11220: glycine betaine ABC transporter substrate-binding protein [K05845]
* KRR39_00270: ABC transporter permease [K05846]
* KRR39_00275: ABC transporter permease [K05846]
* KRR39_11205: ABC transporter permease [K05846]
* KRR39_11215: ABC transporter permease [K05846]
* KRR39_00280: ATP-binding cassette domain-containing protein [K05847; EC 7.6.2.9]
* ugpC (KRR39_00705): sn-glycerol-3-phosphate ABC transporter ATP-binding protein UgpC [K10112; EC 7.5.2.-]
* KRR39_21410: ABC transporter ATP-binding protein [K10112; EC 7.5.2.-]
* KRR39_01820: carbohydrate ABC transporter permease [K10119]
* KRR39_19150: sugar ABC transporter substrate-binding protein [K10227]
* KRR39_19155: sugar ABC transporter permease [K10228]
* KRR39_19160: carbohydrate ABC transporter permease [K10229]
* KRR39_21395: extracellular solute-binding protein [K10236]
* KRR39_00645: sugar ABC transporter permease [K10237]
* KRR39_10540: sugar ABC transporter permease [K10237]
* KRR39_21400: sugar ABC transporter permease [K10237]
* KRR39_00650: carbohydrate ABC transporter permease [K10238]
* KRR39_15315: carbohydrate ABC transporter permease [K10238]
* KRR39_21405: carbohydrate ABC transporter permease [K10238]
* KRR39_06580: sugar ABC transporter substrate-binding protein [K17329]
* KRR39_06585: sugar ABC transporter permease [K17330]
* KRR39_06590: carbohydrate ABC transporter permease [K17331]
* KRR39_01815: sugar ABC transporter permease [K17245]
* KRR39_19010: sugar-binding protein [K10546]
* KRR39_19000: sugar ABC transporter permease [K10547]
* KRR39_19005: sugar ABC transporter ATP-binding protein [K10548; EC 7.5.2.-]
* KRR39_15970: MCE family protein [K02067]
* KRR39_15975: MCE family protein [K02067]
* KRR39_15980: MCE family protein [K02067]
* KRR39_15985: MCE family protein [K02067]
* KRR39_15990: MCE family protein [K02067]
* KRR39_15995: MCE family protein [K02067]
* KRR39_16005: MCE family protein [K02067]
* KRR39_16010: ABC transporter permease [K02066]
* KRR39_16015: ABC transporter permease [K02066]
* KRR39_16020: ABC transporter ATP-binding protein [K02065]
* KRR39_15000: BMP family ABC transporter substrate-binding protein [K07335]
* KRR39_14990: ABC transporter permease [K23535]
* KRR39_14985: ABC transporter permease [K23536]
* KRR39_14995: ABC transporter ATP-binding protein [K23537]
* KRR39_18115: substrate-binding domain-containing protein [K10439]
* KRR39_22270: substrate-binding domain-containing protein [K10439]
* KRR39_18120: ABC transporter permease [K10440]
* KRR39_18460: ABC transporter permease [K10440]
* KRR39_22265: ABC transporter permease [K10440]
* KRR39_18125: sugar ABC transporter ATP-binding protein [K10441; EC 7.5.2.7]
* KRR39_18450: ATP-binding cassette domain-containing protein [K10441; EC 7.5.2.7]
* KRR39_22260: sugar ABC transporter ATP-binding protein [K10441; EC 7.5.2.7]
* KRR39_18455: substrate-binding domain-containing protein [K23508]
* KRR39_19085: substrate-binding domain-containing protein [K10543]
* KRR39_19090: ATP-binding cassette domain-containing protein [K10545; EC 7.5.2.10]
* pstS (KRR39_22490): phosphate ABC transporter substrate-binding protein PstS [K02040]
* pstC (KRR39_22485): phosphate ABC transporter permease subunit PstC [K02037]
* pstA (KRR39_22480): phosphate ABC transporter permease PstA [K02038]
* pstB (KRR39_22475): phosphate ABC transporter ATP-binding protein PstB [K02036; EC 7.3.2.1]
* KRR39_05205: glutamate ABC transporter substrate-binding protein [K10005]
* KRR39_05200: amino acid ABC transporter permease [K10006]
* KRR39_05195: amino acid ABC transporter permease [K10007]
* KRR39_05210: amino acid ABC transporter ATP-binding protein [K10008; EC 7.4.2.1]
* KRR39_11380: ABC transporter substrate-binding protein [K01999]
* KRR39_16745: ABC transporter substrate-binding protein [K01999]
* KRR39_11360: branched-chain amino acid ABC transporter permease [K01997]
* KRR39_16750: branched-chain amino acid ABC transporter permease [K01997]
* KRR39_11365: branched-chain amino acid ABC transporter permease [K01998]
* KRR39_11375: ABC transporter ATP-binding protein [K01996]
* KRR39_05600: substrate-binding domain-containing protein [K11959]
* KRR39_10595: substrate-binding protein [K11959]
* KRR39_10590: branched-chain amino acid ABC transporter permease [K11960]
* KRR39_10585: branched-chain amino acid ABC transporter permease [K11961]
* KRR39_10580: ATP-binding cassette domain-containing protein [K11962]
* KRR39_10575: ABC transporter ATP-binding protein [K11963]
* KRR39_13730: ABC transporter ATP-binding protein [K10823, K15583]
* KRR39_16295: iron-siderophore ABC transporter substrate-binding protein [K25286]
* KRR39_16290: iron ABC transporter permease [K23186]
* KRR39_16280: ABC transporter ATP-binding protein [K23188; EC 7.2.2.17, 7.2.2.-]
* KRR39_12940: metal ABC transporter substrate-binding protein [K09815]
* KRR39_12950: metal ABC transporter permease [K09816]
* KRR39_12945: ABC transporter ATP-binding protein [K09817; EC 7.2.2.20]
* KRR39_13865: energy-coupling factor ABC transporter permease [K02007]
* cbiQ (KRR39_13855): cobalt ECF transporter T component CbiQ [K02008]
* KRR39_07580: biotin transporter BioY [K03523]
* KRR39_07560: energy-coupling factor transporter transmembrane protein EcfT [K16783]
* KRR39_07565: energy-coupling factor ABC transporter ATP-binding protein [K16784; EC 7.6.2.-]
* KRR39_12370: energy-coupling factor transporter transmembrane protein EcfT [K16785]
* KRR39_14635: ABC transporter permease [K09690]
* KRR39_14630: ABC transporter ATP-binding protein [K09691; EC 7.5.2.14]
* KRR39_05080: ABC transporter permease [K09694]
* KRR39_05085: ABC transporter permease [K09694]
* KRR39_05075: ABC transporter ATP-binding protein [K09695]
* ftsX (KRR39_14265): permease-like cell division protein FtsX [K09811]
* ftsE (KRR39_14270): cell division ATP-binding protein FtsE [K09812]
* KRR39_11485: ABC transporter ATP-binding protein/permease [K18889]
* KRR39_23520: ABC transporter ATP-binding protein/permease [K18887]
* KRR39_23525: ABC transporter ATP-binding protein/permease [K18888]
* KRR39_03855: ATP-binding cassette domain-containing protein [K18230]

[Compounds on the reference map, across all species]
Orthophosphate; L-Glutamate; D-Glucose; Heme; Manganese; Glycine; Zinc cation; L-Alanine; L-Lysine; L-Aspartate; Glutathione; Sulfate; L-Arginine; L-Glutamine; L-Serine; Copper; L-Ornithine; L-Phenylalanine; Urea; Nitrite; Sucrose; sn-Glycerol 3-phosphate; D-Fructose; Oligopeptide; Dipeptide; Choline; Glycerol; Biotin; D-Ribose; L-Leucine; Putrescine; L-Histidine; myo-Inositol; N-Acetyl-D-glucosamine; L-Proline; L-Amino acid; D-Mannose; Cobalt ion; D-Xylose; L-Valine; Cellobiose; L-Threonine; Maltose; Adenosine; Lactose; Nitrate; Taurine; Riboflavin; L-Arabinose; HCO3-; Nickel; Inosine; Uridine; Spermidine; Thiosulfate; Deoxyguanosine; D-Galacturonate; Lipopolysaccharide; Thiamine; Xylitol; Guanosine; Mannitol; L-Isoleucine; 5-Aminolevulinate; Pectate; Cytidine; Carnitine; L-Cystine; Raffinose; Erythritol; Deoxyuridine; Deoxyadenosine; Betaine; D-Sorbitol; D-Methionine; Phospholipid; Deoxycytidine; Choline sulfate; Cyclomaltodextrin; alpha,alpha-Trehalose; Orthophosphoric monoester; Hydroxyproline; Inositol 1-phosphate; 4-Trimethylammoniobutanoate; 4-Amino-5-hydroxymethyl-2-methylpyrimidine; Sodium cation; Cyanate; D-Allose; Phthalate; Xylobiose; Bacitracin; Chitobiose; Nopaline; D-Rhamnose; Xanthosine; Lipoprotein; Maltotriose; Maltodextrin; Oleandomycin; Isomaltotriose; Digalacturonate; 2-Aminoethylphosphonate; Galactose oligosaccharide; Methyl beta-D-galactoside; (E)-4-(Trimethylammonio)but-2-enoate; Octopine; Ciprofloxacin; Melibiose; Deoxyinosine; Vitamin B12; Fe(III)hydroxamate; Fe(III)dicitrate; Fe-enterobactin; Molybdate; Norfloxacin; Capsular polysaccharide; Lipo-oligosaccharide; Teichoic acid; Hemine; Sparfloxacin; Moxifloxacin; Polymyxin B; Colistin sulfate; Fe2+; Fe3+; Alkanesulfonate; Coelichelin; AI-2; Mannopine; Nickel(2+); N-Formyl-4-amino-5-aminomethyl-2-methylpyrimidine; alpha-1,5-L-Arabinobiose; alpha-1,5-L-Arabinotriose; alpha-1,5-L-Arabinotetraose; Aldotetraouronic acid; Tungstate; D-Galactofuranose; S-Methyl-L-cysteine; Maltotetraose

Name of this pathway: ABC transporters - Nocardioides panacis
KEGG pathway nps02010
Class: Environmental Information Processing > Membrane transport

The ATP-binding cassette (ABC) transporters form one of the largest known protein families, and are widespread in bacteria, archaea, and eukaryotes. They couple ATP hydrolysis to active transport of a wide variety of substrates such as ions, sugars, lipids, sterols, peptides, proteins, and drugs. The structure of a prokaryotic ABC transporter usually consists of three components; typically two integral membrane proteins each having six transmembrane segments, two peripheral proteins that bind and hydrolyze ATP, and a periplasmic (or lipoprotein) substrate-binding protein. Many of the genes for the three components form operons as in fact observed in many bacterial and archaeal genomes. On the other hand, in a typical eukaryotic ABC transporter, the membrane spanning protein and the ATP-binding protein are fused, forming a multi-domain protein with the membrane-spanning domain (MSD) and the nucleotide-binding domain (NBD).
